Organism: Candidatus Organicella extenuata, genome GCA_030867835.1 (Verrucomicrobiota); 14 of 26 orthologous groups of one pathway present.

- AlaS, Alanyl-tRNA synthetase (COG0013; EC 6.1.1.7): QTO32_00530 (WMI30397.1, 431 aa)
- ArgS, Arginyl-tRNA synthetase (COG0018; EC 6.1.1.19): QTO32_00500 (WMI30392.1, 535 aa)
- CysS, Cysteinyl-tRNA synthetase (COG0215; EC 6.1.1.16): QTO32_00410 (WMI30532.1, 436 aa)
- GatA, Asp-tRNAAsn/Glu-tRNAGln amidotransferase A subunit or related amidase (COG0154; EC 6.3.5.7): QTO32_00920 (WMI30463.1, 468 aa)
- GatB, Asp-tRNAAsn/Glu-tRNAGln amidotransferase B subunit (COG0064): QTO32_00925 (WMI30464.1, 488 aa)
- GRS1, Glycyl-tRNA synthetase (COG0423; EC 6.1.1.14): QTO32_00265 (WMI30514.1, 520 aa)
- IleS, Isoleucyl-tRNA synthetase (COG0060; EC 6.1.1.5): QTO32_00150 (WMI30494.1, 928 aa)
- LeuS, Leucyl-tRNA synthetase (COG0495; EC 6.1.1.4): QTO32_00910 (WMI30461.1, 601 aa)
- LysU, Lysyl-tRNA synthetase (class II) (COG1190; EC 6.1.1.6): QTO32_00625 (WMI30414.1, 439 aa)
- MetG, Methionyl-tRNA synthetase (COG0143; EC 6.1.1.10): QTO32_00300 (WMI30519.1, 483 aa)
- PheS, Phenylalanyl-tRNA synthetase alpha subunit (COG0016; EC 6.1.1.20): QTO32_00955 (WMI30470.1, 332 aa)
- SerS, Seryl-tRNA synthetase (COG0172; EC 6.1.1.11): QTO32_00385 (WMI30527.1, 422 aa)
- TyrS, Tyrosyl-tRNA synthetase (COG0162; EC 6.1.1.1): QTO32_00505 (WMI30393.1, 386 aa)
- ValS, Valyl-tRNA synthetase (COG0525; EC 6.1.1.9): QTO32_00550 (WMI30401.1, 843 aa)
Not found in this genome: AsnS (COG0017), AspS (COG0173), GatC (COG0721), GlyS (COG0751), GlyQ (COG0752), HisS (COG0124), LysS (COG1384), PheT (COG0072), ProS (COG0442), SepRS (COG2024), TrpS (COG0180), ThrS (COG0441)

Pathway or system: Aminoacyl-tRNA synthetases.
